Pyruvate fermentation in Aerococcus sanguinicola

Class: Fermentation. Proteins placed by automatic annotation (unreviewed entries).

Sub-pathway: formate from pyruvate
Step 1 of 1: formate C-acetyltransferase (EC 2.3.1.54). Genes: AWM72_07825 (A0A0X8FC81)
  formate + acetyl-CoA = pyruvate + CoA [RHEA:11844]
